# Cell cycle organisation > mitosis and meiosis > meiotic recombination > meiotic crossover > class I interference-sensitive crossover pathway > pachytene checkpoint protein (PCH2/CRC1)

Organism: Sorghum bicolor
Source: MapMan bin assignment (PLAZA 5.0)

Genes assigned to this bin (1):
- LOC8058718 (pachytene checkpoint protein 2 homolog)

Identifier: 13.3.5.5.1.7
Parent bin: Cell cycle organisation > mitosis and meiosis > meiotic recombination > meiotic crossover > class I interference-sensitive crossover pathway
